Chromatin organisation > nucleosome remodeling > SWI/SNF chromatin remodeling complexes > BAF-type modules > component BRD
Amborella trichopoda, MapMan bin assignment (PLAZA 5.0)

Identifier: 12.4.1.2.2
Parent bin: Chromatin organisation > nucleosome remodeling > SWI/SNF chromatin remodeling complexes > BAF-type modules

Genes assigned to this bin (3):
- ATR0794G116
- ATR0807G235
- ATR1127G001
